Valine, leucine and isoleucine degradation - Caldicellulosiruptor obsidiansis
KEGG pathway cob00280
Organism: Caldicellulosiruptor obsidiansis (Prokaryotes > Bacteria > other Bacillota > Caldicellulosiruptor)
Genes are placed on KEGG's reference pathway by orthology. The organism may not use every step.
Class: Metabolism > Amino acid metabolism

Reactions:
L-Leucine <=> 4-Methyl-2-oxopentanoate. L-Leucine + 2-Oxoglutarate <=> 4-Methyl-2-oxopentanoate + L-Glutamate (R01090, EC 2.6.1.42). Catalysed by branched-chain amino acid aminotransferase: COB47_0620.
4-Methyl-2-oxopentanoate + Thiamin diphosphate => 3-Methyl-1-hydroxybutyl-ThPP. 4-Methyl-2-oxopentanoate + Thiamin diphosphate <=> 3-Methyl-1-hydroxybutyl-ThPP + CO2 (R07601, EC 1.2.4.4). Catalysed by 2-oxoisovalerate dehydrogenase E1 component: COB47_0653.
3-Methyl-1-hydroxybutyl-ThPP + Enzyme N6-(lipoyl)lysine <=> [Dihydrolipoyllysine-residue (2-methylpropanoyl)transferase] S-(3-methylbutanoyl)dihydrolipoyllysine + Thiamin diphosphate (R07602, EC 1.2.4.4). Catalysed by 2-oxoisovalerate dehydrogenase E1 component: COB47_0653.
Enzyme N6-(dihydrolipoyl)lysine => Enzyme N6-(lipoyl)lysine. Enzyme N6-(dihydrolipoyl)lysine + NAD+ <=> Enzyme N6-(lipoyl)lysine + NADH + H+ (R07618, EC 1.8.1.4). Catalysed by dihydrolipoyl dehydrogenase: COB47_0652.
3-Methyl-2-oxobutanoic acid + Thiamin diphosphate => 2-Methyl-1-hydroxypropyl-ThPP. 3-Methyl-2-oxobutanoic acid + Thiamin diphosphate <=> 2-Methyl-1-hydroxypropyl-ThPP + CO2 (R07599, EC 1.2.4.4). Catalysed by 2-oxoisovalerate dehydrogenase E1 component: COB47_0653.
2-Methyl-1-hydroxypropyl-ThPP + Enzyme N6-(lipoyl)lysine <=> [Dihydrolipoyllysine-residue (2-methylpropanoyl)transferase] S-(2-methylpropanoyl)dihydrolipoyllysine + Thiamin diphosphate (R07600, EC 1.2.4.4). Catalysed by 2-oxoisovalerate dehydrogenase E1 component: COB47_0653.
(S)-3-Methyl-2-oxopentanoic acid + Thiamin diphosphate => 2-Methyl-1-hydroxybutyl-ThPP. (S)-3-Methyl-2-oxopentanoic acid + Thiamin diphosphate <=> 2-Methyl-1-hydroxybutyl-ThPP + CO2 (R07603, EC 1.2.4.4). Catalysed by 2-oxoisovalerate dehydrogenase E1 component: COB47_0653.
Enzyme N6-(lipoyl)lysine + 2-Methyl-1-hydroxybutyl-ThPP => [Dihydrolipoyllysine-residue (2-methylpropanoyl)transferase] S-(2-methylbutanoyl)dihydrolipoyllysine + Thiamin diphosphate. 2-Methyl-1-hydroxybutyl-ThPP + Enzyme N6-(lipoyl)lysine <=> [Dihydrolipoyllysine-residue (2-methylpropanoyl)transferase] S-(2-methylbutanoyl)dihydrolipoyllysine + Thiamin diphosphate (R07604, EC 1.2.4.4). Catalysed by 2-oxoisovalerate dehydrogenase E1 component: COB47_0653.
L-Valine <=> 3-Methyl-2-oxobutanoic acid. L-Valine + 2-Oxoglutarate <=> 3-Methyl-2-oxobutanoic acid + L-Glutamate (R01214, EC 2.6.1.42). Catalysed by branched-chain amino acid aminotransferase: COB47_0620.
L-Isoleucine <=> (S)-3-Methyl-2-oxopentanoic acid. L-Isoleucine + 2-Oxoglutarate <=> (S)-3-Methyl-2-oxopentanoic acid + L-Glutamate (R02199, EC 2.6.1.42). Catalysed by branched-chain amino acid aminotransferase: COB47_0620.
